Glycolysis in Clostridium cylindrosporum DSM 605

Class: Carbohydrate degradation. Proteins placed by automatic annotation (unreviewed entries).

Sub-pathway: D-glyceraldehyde 3-phosphate and glycerone phosphate from D-glucose
Step 2 of 4: glucose-6-phosphate isomerase (EC 5.3.1.9). Genes: pgi (CLCY_9c00580, A0A0J8D9V8)
  alpha-D-glucose 6-phosphate = beta-D-fructose 6-phosphate [RHEA:11816]
Step 3 of 4: 6-phosphofructokinase (EC 2.7.1.11). Genes: pfkA (CLCY_1c02920, A0A0J8D9T9)
  beta-D-fructose 6-phosphate + ATP = beta-D-fructose 1,6-bisphosphate + ADP + H(+) [RHEA:16109]

Sub-pathway: D-glyceraldehyde 3-phosphate from glycerone phosphate
Step 1 of 1: triose-phosphate isomerase (EC 5.3.1.1). Genes: tpiA (CLCY_1c00330, A0A0J8FYV6)
  D-glyceraldehyde 3-phosphate = dihydroxyacetone phosphate [RHEA:18585]

Sub-pathway: pyruvate from D-glyceraldehyde 3-phosphate
Step 2 of 5: phosphoglycerate kinase (EC 2.7.2.3). Genes: pgk (CLCY_1c00340, A0A0J8D4Q7)
  (2R)-3-phosphoglycerate + ATP = (2R)-3-phospho-glyceroyl phosphate + ADP [RHEA:14801]
Step 3 of 5: phosphoglycerate mutase (2,3-diphosphoglycerate-dependent) (EC 5.4.2.11); phosphoglycerate mutase (2,3-diphosphoglycerate-independent) (EC 5.4.2.12). Genes: gpmI (CLCY_1c00320, A0A0J8D3P7), gpmA (CLCY_4c01230, A0A0J8D7X9)
  (2R)-2-phosphoglycerate = (2R)-3-phosphoglycerate [RHEA:15901]
Step 4 of 5: phosphopyruvate hydratase (EC 4.2.1.11). Genes: eno (CLCY_1c00310, A0A0J8D8W8)
  (2R)-2-phosphoglycerate = phosphoenolpyruvate + H2O [RHEA:10164]
Step 5 of 5: pyruvate kinase (EC 2.7.1.40). Genes: pyk (CLCY_1c02910, A0A0J8D5G0), pyk (CLCY_5c00470, A0A0J8DF55)
  pyruvate + ATP = phosphoenolpyruvate + ADP + H(+) [RHEA:18157]
